Organism: Glycine max
Source: MapMan bin assignment (PLAZA 5.0)

Genes assigned to this bin (2):
- LOC100803217 (uncharacterized LOC100803217)
- LOC100813454 (uncharacterized LOC100813454)

MapMan bin: Cellular respiration > oxidative phosphorylation > NADH dehydrogenase complex > non-core modules > alpha subcomplex > component NDUFA7
Identifier: 2.4.1.4.1.6
Parent bin: Cellular respiration > oxidative phosphorylation > NADH dehydrogenase complex > non-core modules > alpha subcomplex
